One subsystem of Path2Models BMID000000141856, a genome-scale metabolic model of Brachypodium distachyon: 31 reactions and 42 genes.
The model assigns no subsystems; reactions are grouped by the KEGG pathway of their KEGG reaction, so a group may be only a fragment of its pathway. Arrows are two-way because the pipeline did not curate directions.

1. L-tyrosine:2-oxoglutarate aminotransferase, EC 2.6.1.1, 2.6.1.5, 2.6.1.57, 2.6.1.9
   2-oxoglutarate + L-tyrosine zwitterion <-> 3-(4-hydroxyphenyl)pyruvate + L-glutamate  (intracellular)
   Genes: LOC100822209 or LOC100825535 or LOC100828620 or LOC100831451 or LOC100841166 or LOC100824909 or LOC100826634 or LOC100830498 or LOC100831644 or LOC100833284 or LOC100840215 or LOC100827679

2. L-Tyrosine:oxygen oxidoreductase (deaminating), EC 1.4.3.2
   H(+) + H2O + dioxygen + L-tyrosine zwitterion <-> H(+) + NH4(+) + 3-(4-hydroxyphenyl)pyruvate + hydrogen peroxide  (intracellular)
   Genes: LOC100822209 or LOC100824909 or LOC100825535 or LOC100826634 or LOC100827679 or LOC100828620 or LOC100831451 or LOC100831644 or LOC100833284 or LOC100841166

3. L-tyrosine:pyruvate aminotransferase, EC 2.6.1.58
   pyruvate + L-tyrosine zwitterion <-> 3-(4-hydroxyphenyl)pyruvate + L-alanine zwitterion  (intracellular)
   Genes: LOC100822209 or LOC100824909 or LOC100825535 or LOC100826634 or LOC100827679 or LOC100828620 or LOC100831451 or LOC100831644 or LOC100833284 or LOC100841166

4. L-phenylalanine:pyruvate aminotransferase, EC 2.6.1.58
   pyruvate + L-phenylalanine <-> keto-phenylpyruvate + L-alanine zwitterion  (intracellular)
   Genes: LOC100822209 or LOC100824909 or LOC100825535 or LOC100826634 or LOC100827679 or LOC100828620 or LOC100831451 or LOC100831644 or LOC100833284 or LOC100841166

5. L-Phenylalanine:2-oxoglutarate aminotransferase, EC 2.6.1.1, 2.6.1.24, 2.6.1.42, 2.6.1.5, 2.6.1.57, 2.6.1.58, 2.6.1.60, 2.6.1.7, 2.6.1.9
   2-oxoglutarate + L-phenylalanine <-> keto-phenylpyruvate + L-glutamate  (intracellular)
   Genes: LOC100827679 or LOC100822209 or LOC100825535 or LOC100828620 or LOC100831451 or LOC100841166 or LOC100824909 or LOC100826634 or LOC100830498 or LOC100831644 or LOC100833284 or LOC100840215

6. Chorismate pyruvate-lyase (amino-accepting), EC 4.1.3.27
   H(+) + anthranilate + pyruvate + L-glutamate <-> chorismate(2-) + L-glutamine zwitterion  (intracellular)
   Genes: LOC100821241 or LOC100825988 or LOC100832810

7. 5-O-(1-Carboxyvinyl)-3-phosphoshikimate phosphate-lyase (chorismate-forming), EC 4.2.3.5
   chorismate(2-) + phosphate <-> 5-O-(1-carboxylatovinyl)-3-phosphonatoshikimate  (intracellular)
   Genes: LOC100832184

8. Phosphoenolpyruvate:3-phosphoshikimate 5-O-(1-carboxyvinyl)-transferase, EC 2.5.1.19
   3-phosphoshikimate + phosphoenolpyruvate <-> 5-O-(1-carboxylatovinyl)-3-phosphonatoshikimate + phosphate  (intracellular)
   Genes: LOC100837810

9. chorismate pyruvate-lyase (amino-accepting; anthranilate-forming), EC 4.1.3.27
   H(+) + anthranilate + H2O + pyruvate <-> NH4(+) + chorismate(2-)  (intracellular)
   Genes: LOC100821241 or LOC100825988 or LOC100832810

10. Chorismate pyruvatemutase, EC 5.4.99.5
   chorismate(2-) <-> prephenate  (intracellular)
   Genes: LOC100831943 or LOC100832337 or LOC100832477

11. prephenate hydro-lyase (decarboxylating; phenylpyruvate-forming), EC 1.3.1.12, 4.2.1.51, 4.2.1.91
   H(+) + prephenate <-> CO(2) + H2O + keto-phenylpyruvate  (intracellular)
   Genes: LOC100821339 or LOC100829551 or LOC100835471

12. 1-(2-Carboxyphenylamino)-1-deoxy-D-ribulose-5-phosphate carboxy-lyase(cyclizing), EC 4.1.1.48
   H(+) + 1-(2-carboxylatophenylamino)-1-deoxy-D-ribulose 5-phosphate(3-) <-> CO(2) + H2O + (1S,2R)-1-C-(indol-3-yl)glycerol 3-phosphate(2-)  (intracellular)
   Genes: LOC100831910 or LOC100839441

13. L-serine hydro-lyase [adding 1-C-(indol-3-yl)glycerol 3-phosphate; L-tryptophan and glyceraldehyde-3-phosphate-forming], EC 4.2.1.20
   H2O + D-glyceraldehyde 3-phosphate + L-tryptophan zwitterion <-> L-serine + (1S,2R)-1-C-(indol-3-yl)glycerol 3-phosphate(2-)  (intracellular)
   Genes: LOC100828003 or LOC100832579 or LOC100838412 or LOC100844752

14. (1S,2R)-1-C-(indol-3-yl)glycerol 3-phosphate D-glyceraldehyde-3-phosphate-lyase, EC 4.1.2.8, 4.2.1.20
   indole + D-glyceraldehyde 3-phosphate <-> (1S,2R)-1-C-(indol-3-yl)glycerol 3-phosphate(2-)  (intracellular)
   Genes: LOC100832579 or LOC100838412

15. L-serine hydro-lyase (adding indole; L-tryptophan-forming), EC 4.2.1.122, 4.2.1.20
   H2O + L-tryptophan zwitterion <-> indole + L-serine  (intracellular)
   Genes: LOC100828003 or LOC100844752 or LOC100832579 or LOC100838412

16. L-arogenate hydro-lyase (decarboxylating; L-phenylalanine-forming), EC 4.2.1.51, 4.2.1.91
   H(+) + L-arogenate(1-) <-> CO(2) + H2O + L-phenylalanine  (intracellular)
   Genes: LOC100821339 or LOC100829551 or LOC100835471

17. L-arogenate:NADP+ oxidoreductase, EC 1.3.1.43, 1.3.1.78, 1.3.1.79
   CO(2) + NADPH + L-tyrosine zwitterion <-> NADP(+) + L-arogenate(1-)  (intracellular)
   Genes: LOC100828973

18. L-arogenate:2-oxoglutarate aminotransferase, EC 2.6.1.57, 2.6.1.78
   oxaloacetate + L-arogenate(1-) <-> L-aspartate(1-) + prephenate  (intracellular)
   Genes: LOC100830498 or LOC100840215

19. L-arogenate:2-oxoglutarate aminotransferase, EC 2.6.1.79
   2-oxoglutarate + L-arogenate(1-) <-> prephenate + L-glutamate  (intracellular)
   Genes: LOC100830498 or LOC100840215

20. L-arogenate:NAD+ oxidoreductase, EC 1.3.1.43, 1.3.1.79
   NADH(2-) + CO(2) + L-tyrosine zwitterion <-> L-arogenate(1-) + NAD(+)  (intracellular)
   Genes: LOC100828973

21. L-phenylalanine:NAD+ oxidoreductase (deaminating), EC 1.4.1.20, 1.4.1.9
   H2O + NAD(+) + L-phenylalanine <-> H(+) + NADH(2-) + NH4(+) + keto-phenylpyruvate  (intracellular)
   Genes: LOC100822209 or LOC100824909 or LOC100825535 or LOC100826634 or LOC100827679 or LOC100828620 or LOC100831451 or LOC100831644 or LOC100833284 or LOC100841166

22. shikimate:NAD+ 3-oxidoreductase, EC 1.1.1.-, 1.1.1.25, 1.1.1.282
   H(+) + NADH(2-) + 3-Dehydroshikimate <-> shikimate + NAD(+)  (intracellular)
   Genes: LOC100830448 or LOC100842743

23. ATP:shikimate 3-phosphotransferase, EC 2.7.1.71
   H(+) + 3-phosphoshikimate + ADP <-> ATP + shikimate  (intracellular)
   Genes: LOC100831349 or LOC100836535 or LOC100846674

24. Shikimate:NADP+ 3-oxidoreductase, EC 1.1.1.25, 1.1.1.282
   H(+) + NADPH + 3-Dehydroshikimate <-> NADP(+) + shikimate  (intracellular)
   Genes: LOC100830448 or LOC100842743

25. Shikimate:pyrroloquinoline-quinone 3-oxidoreductase, EC 1.1.5.8, 1.1.99.25
   3-Dehydroshikimate + pyrroloquinoline quinol(3-) <-> pyrroloquinoline quinone + shikimate  (intracellular)
   Genes: LOC100830448 or LOC100842743

26. L-Phenylalanine:oxygen oxidoreductase (deaminating), EC 1.4.3.2
   H2O + dioxygen + L-phenylalanine <-> NH4(+) + keto-phenylpyruvate + hydrogen peroxide  (intracellular)
   Genes: LOC100822209 or LOC100824909 or LOC100825535 or LOC100826634 or LOC100827679 or LOC100828620 or LOC100831451 or LOC100831644 or LOC100833284 or LOC100841166

27. Phosphoenolpyruvate:D-erythrose-4-phosphate C-(1-carboxyvinyl)transferase (phosphate hydrolysing, 2-carboxy-2-oxoethyl-forming), EC 2.5.1.54, 4.1.2.15
   H2O + D-erythrose 4-phosphate(2-) + phosphoenolpyruvate <-> 7-phospho-2-dehydro-3-deoxy-D-arabino-heptonate + phosphate  (intracellular)
   Genes: LOC100821423 or LOC100823133 or LOC100824118 or LOC100826259

28. 2-Dehydro-3-deoxy-D-arabino-heptonate 7-phosphate phosphate-lyase (cyclyzing), EC 4.2.3.4, 4.6.1.3
   (-)-3-dehydroquinate + phosphate <-> 7-phospho-2-dehydro-3-deoxy-D-arabino-heptonate  (intracellular)
   Genes: LOC100834750

29. N-(5-Phospho-D-ribosyl)anthranilate:pyrophosphate phosphoribosyl-transferase, EC 2.4.2.18
   anthranilate + 5-phosphoribosyl diphosphate <-> diphosphate(3-) + N-(5-phosphonato-beta-D-ribosyl)anthranilate  (intracellular)
   Genes: LOC100834744

30. N-(5-Phospho-beta-D-ribosyl)anthranilate ketol-isomerase, EC 5.3.1.24
   N-(5-phosphonato-beta-D-ribosyl)anthranilate <-> 1-(2-carboxylatophenylamino)-1-deoxy-D-ribulose 5-phosphate(3-)  (intracellular)
   Genes: LOC100840977

31. 3-Dehydroquinate hydro-lyase, EC 4.2.1.10
   H2O + 3-Dehydroshikimate <-> (-)-3-dehydroquinate  (intracellular)
   Genes: LOC100830448 or LOC100842743

Genes: LOC100822209, LOC100825535, LOC100828620, LOC100831451, LOC100841166, LOC100824909, LOC100826634, LOC100830498, LOC100831644, LOC100833284, LOC100840215, LOC100827679, LOC100828003, LOC100832579, LOC100838412, LOC100844752, LOC100821423, LOC100823133, LOC100824118, LOC100826259, LOC100832184, LOC100831910, LOC100839441, LOC100840977, LOC100834744, LOC100821241, LOC100825988, LOC100832810, LOC100831943, LOC100832337, LOC100832477, LOC100821339, LOC100829551, LOC100835471, LOC100837810, LOC100831349, LOC100836535, LOC100846674, LOC100830448, LOC100842743, LOC100834750, LOC100828973

Subsystem: Phenylalanine, tyrosine and tryptophan biosynthesis